# Oprl1
Organism: Mus musculus (translated from human by orthology)
Evidence: text mining, prediction, high-throughput screens or automatic expansion of pathway diagrams; not curated as such by hand
Identifier: P35377
Protein name: Nociceptin receptor

Text-mined or predicted regulation:
- E2f4 (Transcription factor E2F4) regulates transcription of Oprl1 [HTRIdb, PAZAR, DoRothEA confidence D; PMID 17531812]
- Transcription factors without a cited paper, each regulates transcription of Oprl1: Ctcf, Egr1, Esr1, Hnf4a, Tfap2c, Znf263 [PAZAR, DoRothEA confidence D]; Mbd3 [ReMap, DoRothEA confidence D]